N(7)-methylguanine-tRNA biosynthesis in Gossypium mustelinum

Class: tRNA modification. Proteins placed by automatic annotation (unreviewed entries).

Member: tRNA (guanine(46)-N(7))-methyltransferase (EC 2.1.1.33). Genes: E1A91_D09G078300v1 (A0A5D2TJ89), E1A91_A09G070400v1 (A0A5D2XUE2)
  guanosine(46) in tRNA + S-adenosyl-L-methionine = N(7)-methylguanosine(46) in tRNA + S-adenosyl-L-homocysteine [RHEA:42708]
Other members. Genes: E1A91_D12G004100v1 (A0A5D2S8Q2), E1A91_A12G004700v1 (A0A5D2WND8)
